A KEGG organism pathway
Organism: Nitrosarchaeum sp. AC2 (Prokaryotes > Archaea > Nitrososphaerota > Nitrosarchaeum)
Projected from a reference pathway through KEGG orthologs, so not all of it need apply to this organism.

## Reaction sequence 1
(1) IMP => N6-(1,2-Dicarboxyethyl)-AMP. GTP + IMP + L-Aspartate <=> GDP + Orthophosphate + N6-(1,2-Dicarboxyethyl)-AMP (R01135, EC 6.3.4.4). Catalysed by adenylosuccinate synthase: DSQ20_08360.
(2) N6-(1,2-Dicarboxyethyl)-AMP => AMP. N6-(1,2-Dicarboxyethyl)-AMP <=> Fumarate + AMP (R01083, EC 4.3.2.2). Catalysed by adenylosuccinate lyase: purB (DSQ20_08600).
(3) AMP <=> ADP. ATP + AMP <=> 2 ADP (R00127, EC 2.7.4.3). Catalysed by adenylate kinase: DSQ20_02250; adenylate kinase: DSQ20_08955.
(4) ADP <=> ATP. ATP + NDP <=> ADP + Nucleoside triphosphate (R00331, EC 2.7.4.6). Catalysed by nucleoside-diphosphate kinase: DSQ20_01380.

## Reaction sequence 2 (genes listed for only part of it)
(1) 5-Phospho-alpha-D-ribose 1-diphosphate + L-Glutamine => 5-Phosphoribosylamine. 5-Phosphoribosylamine + Diphosphate + L-Glutamate <=> L-Glutamine + 5-Phospho-alpha-D-ribose 1-diphosphate + H2O (R01072, EC 2.4.2.14). Catalysed by amidophosphoribosyltransferase: DSQ20_05230.
(2) 5-Phosphoribosylamine => 5'-Phosphoribosylglycinamide. Reaction R04144. No gene is listed for this step.
(3) 5'-Phosphoribosylglycinamide => 5'-Phosphoribosyl-N-formylglycinamide. 10-Formyltetrahydrofolate + 5'-Phosphoribosylglycinamide <=> Tetrahydrofolate + 5'-Phosphoribosyl-N-formylglycinamide (R04325, EC 2.1.2.2). Catalysed by phosphoribosylglycinamide formyltransferase 1: DSQ20_06910.
(4) 5'-Phosphoribosyl-N-formylglycinamide => 2-(Formamido)-N1-(5'-phosphoribosyl)acetamidine. ATP + 5'-Phosphoribosyl-N-formylglycinamide + L-Glutamine + H2O <=> ADP + Orthophosphate + 2-(Formamido)-N1-(5'-phosphoribosyl)acetamidine + L-Glutamate (R04463, EC 6.3.5.3). Catalysed by phosphoribosylformylglycinamidine synthase subunit PurS: purS (DSQ20_05245); phosphoribosylformylglycinamidine synthase subunit PurQ / glutaminase: DSQ20_05240; phosphoribosylformylglycinamidine synthase subunit PurL: purL (DSQ20_05235).
(5) 2-(Formamido)-N1-(5'-phosphoribosyl)acetamidine => Aminoimidazole ribotide. ATP + 2-(Formamido)-N1-(5'-phosphoribosyl)acetamidine <=> ADP + Orthophosphate + Aminoimidazole ribotide (R04208, EC 6.3.3.1). Catalysed by phosphoribosylformylglycinamidine cyclo-ligase: DSQ20_03175.
(6) Aminoimidazole ribotide => 5-Carboxyamino-1-(5-phospho-D-ribosyl)imidazole. ATP + Aminoimidazole ribotide + HCO3- <=> ADP + Orthophosphate + 5-Carboxyamino-1-(5-phospho-D-ribosyl)imidazole (R07404, EC 6.3.4.18). Catalysed by 5-(carboxyamino)imidazole ribonucleotide synthase: DSQ20_04860.
(7) 5-Carboxyamino-1-(5-phospho-D-ribosyl)imidazole <=> 1-(5-Phospho-D-ribosyl)-5-amino-4-imidazolecarboxylate (R07405, EC 5.4.99.18). Catalysed by 5-(carboxyamino)imidazole ribonucleotide mutase: purE (DSQ20_04855).
(8) 1-(5-Phospho-D-ribosyl)-5-amino-4-imidazolecarboxylate <=> 1-(5'-Phosphoribosyl)-5-amino-4-(N-succinocarboxamide)-imidazole. ATP + 1-(5-Phospho-D-ribosyl)-5-amino-4-imidazolecarboxylate + L-Aspartate <=> ADP + Orthophosphate + 1-(5'-Phosphoribosyl)-5-amino-4-(N-succinocarboxamide)-imidazole (R04591, EC 6.3.2.6). Catalysed by phosphoribosylaminoimidazole-succinocarboxamide synthase: purC (DSQ20_05210).
(9) 1-(5'-Phosphoribosyl)-5-amino-4-(N-succinocarboxamide)-imidazole <=> 1-(5'-Phosphoribosyl)-5-amino-4-imidazolecarboxamide. 1-(5'-Phosphoribosyl)-5-amino-4-(N-succinocarboxamide)-imidazole <=> Fumarate + 1-(5'-Phosphoribosyl)-5-amino-4-imidazolecarboxamide (R04559, EC 4.3.2.2). Catalysed by adenylosuccinate lyase: purB.
(10) 1-(5'-Phosphoribosyl)-5-amino-4-imidazolecarboxamide => 1-(5'-Phosphoribosyl)-5-formamido-4-imidazolecarboxamide. Formate + ATP + 1-(5'-Phosphoribosyl)-5-amino-4-imidazolecarboxamide <=> ADP + Orthophosphate + 1-(5'-Phosphoribosyl)-5-formamido-4-imidazolecarboxamide (R06975, EC 6.3.4.23). Catalysed by 5-formaminoimidazole-4-carboxamide-1-(beta)-D-ribofuranosyl 5'-monophosphate synthetase: DSQ20_04355.
(11) 1-(5'-Phosphoribosyl)-5-formamido-4-imidazolecarboxamide <=> IMP. Reaction R01127. No gene is listed for this step.

## Reaction sequence 3 (genes listed for only part of it)
(1) IMP => Xanthosine 5'-phosphate. IMP + NAD+ + H2O <=> Xanthosine 5'-phosphate + NADH + H+ (R01130, EC 1.1.1.205). Catalysed by IMP dehydrogenase: DSQ20_09145.
(2) Xanthosine 5'-phosphate => GMP. ATP + Xanthosine 5'-phosphate + Ammonia <=> AMP + Diphosphate + GMP (R01230, EC 6.3.5.2). Catalysed by GMP synthase (glutamine-hydrolysing): DSQ20_00410, DSQ20_09165. Alternatively: ATP + Xanthosine 5'-phosphate + L-Glutamine + H2O <=> AMP + Diphosphate + GMP + L-Glutamate (R01231, EC 6.3.5.2). Catalysed by GMP synthase (glutamine-hydrolysing): DSQ20_00410, DSQ20_09165.
(3) GMP <=> GDP. Reaction R00332. No gene is listed for this step.
(4) GDP <=> GTP. ATP + GDP <=> ADP + GTP (R00330, EC 2.7.4.6). Catalysed by nucleoside-diphosphate kinase: DSQ20_01380.

## Reaction sequence 4
(1) ADP => dADP. dADP + Thioredoxin disulfide + H2O <=> Thioredoxin + ADP (R02017, EC 1.17.4.1). Catalysed by ribonucleoside-diphosphate reductase alpha chain: DSQ20_09445.
(2) dADP <=> dATP. ATP + dADP <=> ADP + dATP (R01137, EC 2.7.4.6). Catalysed by nucleoside-diphosphate kinase: DSQ20_01380.
(3) New starting compound: GDP => dGDP. dGDP + Thioredoxin disulfide + H2O <=> GDP + Thioredoxin (R02019, EC 1.17.4.1). Catalysed by ribonucleoside-diphosphate reductase alpha chain: DSQ20_09445.
(4) dGDP <=> dGTP. ATP + dGDP <=> ADP + dGTP (R01857, EC 2.7.4.6). Catalysed by nucleoside-diphosphate kinase: DSQ20_01380.
(5) New starting compound: CDP => dCDP. dCDP + Thioredoxin disulfide + H2O <=> Thioredoxin + CDP (R02024, EC 1.17.4.1). Catalysed by ribonucleoside-diphosphate reductase alpha chain: DSQ20_09445.
(6) dCDP => dCTP. ATP + dCDP <=> ADP + dCTP (R02326, EC 2.7.4.6). Catalysed by nucleoside-diphosphate kinase: DSQ20_01380.
(7) New starting compound: UDP => dUDP. dUDP + Thioredoxin disulfide + H2O <=> Thioredoxin + UDP (R02018, EC 1.17.4.1). Catalysed by ribonucleoside-diphosphate reductase alpha chain: DSQ20_09445.
(8) dUDP => dUTP. ATP + dUDP <=> ADP + dUTP (R02331, EC 2.7.4.6). Catalysed by nucleoside-diphosphate kinase: DSQ20_01380.

## Further reactions
  D-Ribose 5-phosphate => 5-Phospho-alpha-D-ribose 1-diphosphate. ATP + D-Ribose 5-phosphate <=> AMP + 5-Phospho-alpha-D-ribose 1-diphosphate (R01049, EC 2.7.6.1). Catalysed by ribose-phosphate pyrophosphokinase: DSQ20_10075.
  1-(5'-Phosphoribosyl)-5-amino-4-imidazolecarboxamide <=> 5-Amino-4-imidazolecarboxyamide. 1-(5'-Phosphoribosyl)-5-amino-4-imidazolecarboxamide + Diphosphate <=> 5-Amino-4-imidazolecarboxyamide + 5-Phospho-alpha-D-ribose 1-diphosphate (R04378, EC 2.4.2.7). Catalysed by adenine phosphoribosyltransferase: DSQ20_08265.
  Adenine => Hypoxanthine. Adenine + H2O <=> Hypoxanthine + Ammonia (R01244, EC 3.5.4.2). Catalysed by adenine deaminase: DSQ20_09195.
  dAMP <=> dADP. ATP + dAMP <=> ADP + dADP (R01547, EC 2.7.4.3). Catalysed by adenylate kinase: DSQ20_02250; adenylate kinase: DSQ20_08955.
  AMP <=> Adenine. AMP + Diphosphate <=> Adenine + 5-Phospho-alpha-D-ribose 1-diphosphate (R00190, EC 2.4.2.7). Catalysed by adenine phosphoribosyltransferase: DSQ20_08265.
  P1,P4-Bis(5'-adenosyl)tetraphosphate => ATP. P1,P4-Bis(5'-adenosyl)tetraphosphate + H2O <=> ATP + AMP (R00184, EC 3.6.1.17). Catalysed by bis(5'-nucleosidyl)-tetraphosphatase: DSQ20_08345.
  ATP => 3',5'-Cyclic AMP. ATP <=> 3',5'-Cyclic AMP + Diphosphate (R00089, EC 4.6.1.1). Catalysed by adenylate cyclase: DSQ20_04840, DSQ20_06010.
  3',5'-Cyclic AMP => AMP. 3',5'-Cyclic AMP + H2O <=> AMP (R00191, EC 3.1.4.53). Catalysed by 3',5'-cyclic-AMP phosphodiesterase: DSQ20_08145.
  ATP => dATP. ATP + Formate <=> dATP + CO2 + H2O (R11634, EC 1.1.98.6). Catalysed by ribonucleoside-triphosphate reductase (formate): DSQ20_09450.
  dGTP => dGMP. dGTP + H2O <=> dGMP + Diphosphate (R01855, EC 3.6.1.-). Catalysed by XTP/dITP diphosphohydrolase: rdgB (DSQ20_08930).
  N6-Succino-2-amino-2'-deoxyadenylate => dZMP. N6-Succino-2-amino-2'-deoxyadenylate <=> dZMP + Fumarate (R12851, EC 4.3.2.2). Catalysed by adenylosuccinate lyase: purB.
  dZDP => dZTP. dZDP + ATP <=> dZTP + ADP (R12853, EC 2.7.4.6). Catalysed by nucleoside-diphosphate kinase: DSQ20_01380.
  Guanosine 3',5'-bis(diphosphate) <=> GDP. Guanosine 3',5'-bis(diphosphate) + H2O <=> GDP + Diphosphate (R00336, EC 3.1.7.2). Catalysed by guanosine-3',5'-bis(diphosphate) 3'-pyrophosphohydrolase: DSQ20_05345.
  GTP => 3',5'-Cyclic GMP. GTP <=> 3',5'-Cyclic GMP + Diphosphate (R00434, EC 4.6.1.1). Catalysed by adenylate cyclase: DSQ20_04840, DSQ20_06010.
  GTP => P1,P4-Bis(5'-guanosyl) tetraphosphate. P1,P4-Bis(5'-guanosyl) tetraphosphate + H2O <=> GTP + GMP (R01232, EC 3.6.1.17). Catalysed by bis(5'-nucleosidyl)-tetraphosphatase: DSQ20_08345.
  GTP => dGTP. GTP + Formate <=> dGTP + CO2 + H2O (R11633, EC 1.1.98.6). Catalysed by ribonucleoside-triphosphate reductase (formate): DSQ20_09450.
  IDP <=> ITP. ATP + IDP <=> ADP + ITP (R00722, EC 2.7.4.6). Catalysed by nucleoside-diphosphate kinase: DSQ20_01380.
  ITP => IMP. ITP + H2O <=> IMP + Diphosphate (R00720, EC 3.6.1.66). Catalysed by XTP/dITP diphosphohydrolase: rdgB.
  ADP-ribose => D-Ribose 5-phosphate. ADP-ribose + H2O <=> AMP + D-Ribose 5-phosphate (R01054, EC 3.6.1.13, 3.6.1.-). Catalysed by ADP-ribose diphosphatase: DSQ20_09740.
  alpha-D-Ribose 1-phosphate <=> D-Ribose 5-phosphate (R01057, EC 5.4.2.2). Catalysed by phosphomannomutase / phosphoglucomutase: glmM (DSQ20_01360).
  P1,P4-Bis(5'-xanthosyl) tetraphosphate => XTP. P1,P4-Bis(5'-xanthosyl) tetraphosphate + H2O <=> XTP + Xanthosine 5'-phosphate (R02805, EC 3.6.1.17). Catalysed by bis(5'-nucleosidyl)-tetraphosphatase: DSQ20_08345.
  XTP => Xanthosine 5'-phosphate. XTP + H2O <=> Xanthosine 5'-phosphate + Diphosphate (R02720, EC 3.6.1.66). Catalysed by XTP/dITP diphosphohydrolase: rdgB.
  dIDP <=> dITP. ATP + dIDP <=> ADP + dITP (R03530, EC 2.7.4.6). Catalysed by nucleoside-diphosphate kinase: DSQ20_01380.
  dITP => 2'-Deoxyinosine 5'-phosphate. dITP + H2O <=> 2'-Deoxyinosine 5'-phosphate + Diphosphate (R03531, EC 3.6.1.66). Catalysed by XTP/dITP diphosphohydrolase: rdgB.
  Sulfate => Adenylyl sulfate. ATP + Sulfate <=> Diphosphate + Adenylyl sulfate (R00529, EC 2.7.7.4). Catalysed by sulfate adenylyltransferase: sat (DSQ20_00290).
  Adenylyl sulfate => 3'-Phosphoadenylyl sulfate. ATP + Adenylyl sulfate <=> ADP + 3'-Phosphoadenylyl sulfate (R00509, EC 2.7.1.25). Catalysed by adenylylsulfate kinase: cysC (DSQ20_00165).

## Compounds on the reference map, across all species
ATP; ADP; CO2; Ammonia; AMP; GDP; Glycine; DNA; GTP; RNA; Glyoxylate; 3'-Phosphoadenylyl sulfate; Adenosine 3',5'-bisphosphate; Sulfate; L-Glutamine; ITP; Urea; IDP; D-Ribose 5-phosphate; 5-Phospho-alpha-D-ribose 1-diphosphate; IMP; dATP; GMP; Adenine; Carbamoyl phosphate; dADP; Oxalate; Adenosine; Adenylyl sulfate; Guanine; Hypoxanthine; dGTP; HCO3-; Inosine; ADP-ribose; Deoxyguanosine; dAMP; dGDP; dGMP; Urate; Xanthine; Guanosine; Allantoate; Deoxyadenosine; 3',5'-Cyclic AMP; (S)-Ureidoglycolate; alpha-D-Ribose 1-phosphate; Xanthosine 5'-phosphate; XTP; Oxalureate; 3',5'-Cyclic GMP; Guanosine 3',5'-bis(diphosphate); P1,P4-Bis(5'-adenosyl)tetraphosphate; P1,P4-Bis(5'-guanosyl) tetraphosphate; dIDP; dITP; 3'-AMP; Oxamate; Xanthosine; (S)-Ureidoglycine; (R)(-)-Allantoin; (S)-Allantoin; 2',3'-Cyclic AMP; N-Formiminoglycine; 5-Phosphoribosylamine; Aminoimidazole ribotide; Adenosine tetraphosphate; Inosine 5'-tetraphosphate; N6-(1,2-Dicarboxyethyl)-AMP; 5'-Phosphoribosylglycinamide; 5-Amino-4-imidazolecarboxyamide; 5'-Phosphoribosyl-N-formylglycinamide; P1,P4-Bis(5'-xanthosyl) tetraphosphate; Guanosine 3'-diphosphate 5'-triphosphate; 2-(Formamido)-N1-(5'-phosphoribosyl)acetamidine; 1-(5'-Phosphoribosyl)-5-amino-4-imidazolecarboxamide; 1-(5'-Phosphoribosyl)-5-formamido-4-imidazolecarboxamide; 1-(5-Phospho-D-ribosyl)-5-amino-4-imidazolecarboxylate; 1-(5'-Phosphoribosyl)-5-amino-4-(N-succinocarboxamide)-imidazole; 5-Aminoimidazole; Deoxyinosine; Urate-3-ribonucleoside; 5-Ureido-4-imidazole carboxylate; 5-Amino-4-imidazole carboxylate; Acetyl adenylate; Guanosine 3'-phosphate; 2',3'-Cyclic GMP; Imidazolone; 2'-Deoxyinosine 5'-phosphate; P1,P3-Bis(5'-adenosyl) triphosphate; 5'-Benzoylphosphoadenosine; 5'-Butyrylphosphoinosine; 5-Hydroxyisourate; 5-Hydroxy-2-oxo-4-ureido-2,5-dihydro-1H-imidazole-5-carboxylate; 5-Carboxyamino-1-(5-phospho-D-ribosyl)imidazole; N6-Succino-2-amino-2'-deoxyadenylate; dZMP; dZDP; dZTP; 8-Hydroxyadenine; 2,8-Dihydroxyadenine

This pathway is Purine metabolism - Nitrosarchaeum sp. AC2.
KEGG pathway nic00230
Class: Metabolism > Nucleotide metabolism

## Modules complete in this genome
  Adenine ribonucleotide biosynthesis, IMP => ADP,ATP (M00049)
  PRPP biosynthesis, ribose-5P => PRPP (M00005)

## Related pathways
  Pentose phosphate pathway; Arginine biosynthesis; Alanine, aspartate and glutamate metabolism; Glycine, serine and threonine metabolism; Histidine metabolism; Glyoxylate and dicarboxylate metabolism; Thiamine metabolism; Riboflavin metabolism; Folate biosynthesis
